Predicted complex CHEK1-SBNO2-SCNM1-TCEAL1 and others
Organism: Homo sapiens
Complex Portal accession: CPX-18506

Components:
CHEK1 (Serine/threonine-protein kinase Chk1, UniProt O14757)
TDP2 (Tyrosyl-DNA phosphodiesterase 2, UniProt O95551)
USP11 (Ubiquitin carboxyl-terminal hydrolase 11, UniProt P51784)
TCEAL1 (Transcription elongation factor A protein-like 1, UniProt Q15170)
ZUP1 (Zinc finger-containing ubiquitin peptidase 1, UniProt Q96AP4)
TCEAL4 (Transcription elongation factor A protein-like 4, UniProt Q96EI5)
SCNM1 (Sodium channel modifier 1, UniProt Q9BWG6)
SBNO2 (Protein strawberry notch homolog 2, UniProt Q9Y2G9)

hu.MAP: huMAP3_08430.1
Evidence: machine learning method evidence used in automatic assertion (ECO:0008004)